Phospholipid metabolism in Defluviitoga tunisiensis

Class: Lipid metabolism. Proteins placed by automatic annotation (unreviewed entries).

Member: acyl phosphate:glycerol-3-phosphate acyltransferase (EC 2.3.1.275). Genes: plsY (DTL3_0803, A0A0C7NQD9), plsY (DTL3_1827, A0A0C7P5K3)
  an acyl phosphate + sn-glycerol 3-phosphate = a 1-acyl-sn-glycero-3-phosphate + phosphate [RHEA:34075]
Member: phosphate acyltransferase (EC 2.3.1.274). Genes: plsX (DTL3_1784, A0A0C7NTH7)
  a fatty acyl-[ACP] + phosphate = an acyl phosphate + holo-[ACP] [RHEA:42292]
